OB06G24850 targets
Oryza brachyantha, PlantRegMap

Method: promoter scan with the factor's binding motif, no further support

Genes with the motif in their promoter (307):
OB02G35770, OB04G24980, EPlOBRG00000001337, OB06G11140, OB04G27080, OB06G30300, OB01G52420, OB03G20000, OB07G30010, OB05G10970, OB01G21110, OB11G18230, OB05G28150, OB03G17720, OB08G13600, OB12G23260, OB06G23900, OB10G17670, OB08G17680, OB01G22340, OB01G53560, OB04G22000, OB11G13230, OB01G34530, OB06G10780,
OB04G19120, OB03G47060, OB04G17510, OB01G20890, OB10G18460, OB10G22780, OB07G24810, OB06G23020, OB03G27640, OB01G45070, OB12G18370, OB12G12880, OB02G34770, OB07G24830, OB01G51800, OB10G17680, OB11G28090, OB03G14880, OB09G14110, OB07G22190, OB02G21670, EPlOBRG00000001439, OB11G10420, OB06G26020, EPlOBRG00000000473,
OB05G22660, OB09G13090, OB07G21800, OB11G16550, OB01G26290, OB08G30920, OB05G18880, OB09G26580, OB02G36600, OB12G26440, EPlOBRG00000000150, EPlOBRG00000000093, OB02G41800, OB12G26410, OB03G21670, OB0051G10090, OB08G11810, OB03G27300, OB05G17510, OB11G27380, OB05G21320, OB02G12850, OB02G40390, OB12G10850, OB06G32160,
OB01G26140, OB07G24010, EPlOBRG00000001579, OB08G30910, OB07G22080, OB02G10250, OB11G10230, OB02G34410, OB01G54150, OB07G29620, EPlOBRG00000000119, OB07G14870, OB10G21160, EPlOBRG00000001265, OB11G16880, OB02G17750, OB10G15870, OB06G20870, OB02G27530, OB04G14130, OB11G20080, OB03G45500, OB09G13300, OB03G37550, OB07G27580,
OB07G10450, OB07G32400, OB08G30140, OB01G50630, OB04G20540, OB11G23650, OB05G27670, OB07G12340, OB05G13710, OB12G12280, OB08G10660, OB10G24420, OB03G11440, EPlOBRG00000000043, OB11G19960, OB07G10620, OB07G10290, OB02G20010, OB02G29280, OB05G15250, OB06G28860, OB02G25330, OB12G18860, EPlOBRG00000001221, OB02G29180,
EPlOBRG00000001824, OB11G24260, OB07G10700, OB06G22760, OB04G15050, OB12G24390, OB08G27500, OB0128G10060, OB07G16330, OB01G44170, OB06G30990, OB03G26030, OB01G37900, OB07G26970, OB05G17340, OB01G11050, OB01G19050, OB01G21680, OB09G12530, OB01G17030, OB08G20530, OB12G20120, OB12G23250, OB04G34650, OB06G16180,
OB06G10840, OB02G24080, OB08G17850, OB06G23510, OB08G23930, OB12G10460, OB02G42660, OB04G13530, OB04G17370, OB08G30930, OB03G35160, OB04G23670, OB04G24530, OB01G17940, OB10G10420, OB01G42300, OB01G31770, OB0053G10030, OB01G48330, OB01G54210, OB01G47740, OB02G24050, OB02G28270, OB03G31670, OB10G11170,
OB04G33100, OB06G29490, OB06G33230, OB02G23090, EPlOBRG00000001369, OB03G15280, OB01G15050, OB02G31430, OB05G27890, OB06G20970, OB01G29060, OB01G26350, OB11G23880, OB11G10600, OB06G25480, OB09G20160, OB09G21840, EPlOBRG00000000545, OB01G37880, OB10G11840, OB08G30490, OB03G28440, EPlOBRG00000000092, OB01G21450, OB06G33960,
OB06G31870, OB01G28490, OB01G49250, OB12G17340, OB03G33630, OB05G12760, OB10G21490, OB12G16110, OB0103G10040, OB01G52190, OB01G44730, OB07G26880, EPlOBRG00000000941, EPlOBRG00000001898, OB02G19260, OB09G18270, OB03G16990, OB02G30390, OB06G23500, OB05G21190, EPlOBRG00000001924, OB11G23310, OB03G29320, OB07G31800, OB02G12700,
OB12G15440, OB05G29320, OB08G10560, OB06G15440, EPlOBRG00000001664, OB03G16290, OB02G27520, OB0047G10090, OB08G25220, OB01G14380, OB10G13270, OB08G14890, OB04G20460, OB11G18240, OB11G25340, OB03G43640, OB07G21570, OB06G12290, OB07G27000, OB04G36370, OB10G11060, OB12G22340, OB10G17560, OB10G22700, OB02G16910,
OB08G21010, OB01G16590, OB06G22570, OB03G34900, OB07G25110, OB03G15290, OB01G43480, OB05G10440, OB02G18890, OB09G25420, OB08G24290, OB11G22690, OB12G12290, OB03G44150, EPlOBRG00000000139, OB06G16150, OB12G10140, OB06G12920, OB03G25950, OB05G34930, OB12G20170, OB12G11180, OB10G10430, OB07G25190, OB07G10520,
OB04G25940, OB01G19390, OB10G14420, OB09G19690, OB06G31770, OB07G17980, OB03G34040, OB10G14170, OB0037G10430, OB09G11060, OB10G13640, OB06G32910, EPlOBRG00000000700, EPlOBRG00000001276, EPlOBRG00000000711, OB01G20920, OB03G37160, OB03G13510, EPlOBRG00000000862, OB04G30290, OB03G18650, OB03G31450, OB0047G10050, OB01G27540, OB07G10590,
OB10G13590, OB06G10310, OB03G22980, EPlOBRG00000001836, OB02G42650, OB07G15410, OB09G26280
